Pathway: Inositol phosphate metabolism - Arsenophonus apicola ArsBeeUS
KEGG pathway aet00562
Organism: Arsenophonus apicola ArsBeeUS (Prokaryotes > Bacteria > Enterobacteria > Arsenophonus)
The steps and any description are KEGG's general ones. This genome's genes are matched to them by orthology.
Only part of this genome's gene assignments is listed here.
Class: Metabolism > Carbohydrate metabolism

## Reactions
  1D-myo-Inositol 3-phosphate => myo-Inositol. 1D-myo-Inositol 3-phosphate + H2O <=> myo-Inositol + Orthophosphate (R01187, EC 3.1.3.25). Catalysed by myo-inositol-1(or 4)-monophosphatase: suhB (LDL57_04425).
  Inositol 1-phosphate => myo-Inositol. Inositol 1-phosphate + H2O <=> myo-Inositol + Orthophosphate (R01185, EC 3.1.3.25). Catalysed by myo-inositol-1(or 4)-monophosphatase: suhB.
  Glycerone phosphate => D-Glyceraldehyde 3-phosphate. D-Glyceraldehyde 3-phosphate <=> Glycerone phosphate (R01015, EC 5.3.1.1). Catalysed by triosephosphate isomerase (TIM): tpiA (LDL57_15285).
  myo-Inositol 4-phosphate => myo-Inositol. myo-Inositol 4-phosphate + H2O <=> myo-Inositol + Orthophosphate (R01186, EC 3.1.3.25). Catalysed by myo-inositol-1(or 4)-monophosphatase: suhB.
